Pathway: Glycerophospholipid metabolism - Campylobacter sp. RM16704
KEGG pathway camr00564
Organism: Campylobacter sp. RM16704 (Prokaryotes > Bacteria > Campylobacterota > Campylobacter)
Genes are placed on KEGG's reference pathway by orthology. The organism may not use every step.
Class: Metabolism > Lipid metabolism

[Phosphatidylcholine (PC) biosynthesis, PE => PC (module M00091, complete in this genome)]
(1) Phosphatidylethanolamine => Phosphatidyl-N-methylethanolamine. S-Adenosyl-L-methionine + Phosphatidylethanolamine <=> S-Adenosyl-L-homocysteine + Phosphatidyl-N-methylethanolamine (R02056, EC 2.1.1.17). Catalysed by phosphatidylethanolamine/phosphatidyl-N-methylethanolamine N-methyltransferase: CAQ16704_0522.
(2) Phosphatidyl-N-methylethanolamine => Phosphatidyl-N-dimethylethanolamine. S-Adenosyl-L-methionine + Phosphatidyl-N-methylethanolamine <=> S-Adenosyl-L-homocysteine + Phosphatidyl-N-dimethylethanolamine (R03424, EC 2.1.1.71). Catalysed by phosphatidylethanolamine/phosphatidyl-N-methylethanolamine N-methyltransferase: CAQ16704_0522.
(3) Phosphatidyl-N-dimethylethanolamine => Phosphatidylcholine. S-Adenosyl-L-methionine + Phosphatidyl-N-dimethylethanolamine <=> S-Adenosyl-L-homocysteine + Phosphatidylcholine (R01320, EC 2.1.1.71). Catalysed by phosphatidylethanolamine/phosphatidyl-N-methylethanolamine N-methyltransferase: CAQ16704_0522.

[Phosphatidylethanolamine (PE) biosynthesis, PA => PS => PE (module M00093, complete in this genome)]
(1) Phosphatidate => CDP-diacylglycerol. CTP + Phosphatidate <=> Diphosphate + CDP-diacylglycerol (R01799, EC 2.7.7.41). Catalysed by phosphatidate cytidylyltransferase: cdsA (CAQ16704_1541).
(2) CDP-diacylglycerol => Phosphatidylserine. CDP-diacylglycerol + L-Serine <=> CMP + Phosphatidylserine (R01800, EC 2.7.8.8). Catalysed by CDP-diacylglycerol---serine O-phosphatidyltransferase: pssA (CAQ16704_1274).
(3) Phosphatidylserine => Phosphatidylethanolamine. Phosphatidylserine <=> Phosphatidylethanolamine + CO2 (R02055, EC 4.1.1.65). Catalysed by phosphatidylserine decarboxylase: CAQ16704_1273, psd (CAQ16704_0608).

[Further reactions]
  1,2-Diacyl-sn-glycerol => Phosphatidate. ATP + 1,2-Diacyl-sn-glycerol <=> ADP + Phosphatidate (R02240, EC 2.7.1.107). Catalysed by diacylglycerol kinase (ATP): dgkA (CAQ16704_0042).
  Phosphatidylcholine => 1-Acyl-sn-glycero-3-phosphocholine. Phosphatidylcholine + H2O <=> 1-Acyl-sn-glycero-3-phosphocholine + Fatty acid (R01315, EC 3.1.1.4). Catalysed by phospholipase A1/A2: pldA (CAQ16704_1545).
  Phosphatidylcholine => 2-Acyl-sn-glycero-3-phosphocholine. Phosphatidylcholine + H2O <=> 2-Acyl-sn-glycero-3-phosphocholine + Fatty acid (R01316, EC 3.1.1.32). Catalysed by phospholipase A1/A2: pldA.
  sn-Glycerol 3-phosphate <=> Glycerone phosphate. sn-Glycerol 3-phosphate + NAD+ <=> Glycerone phosphate + NADH + H+ (R00842, EC 1.1.1.94). Catalysed by glycerol-3-phosphate dehydrogenase (NAD(P)+): gpsA (CAQ16704_1228).
  1-Acyl-sn-glycerol 3-phosphate => Phosphatidate. Phosphatidate + CoA <=> 1-Acyl-sn-glycerol 3-phosphate + Acyl-CoA (R02241, EC 2.3.1.51). Catalysed by 1-acyl-sn-glycerol-3-phosphate acyltransferase: plsC (CAQ16704_0840).
  sn-Glycerol 3-phosphate <=> Glycerone phosphate. sn-Glycerol 3-phosphate + NADP+ <=> Glycerone phosphate + NADPH + H+ (R00844, EC 1.1.1.94). Catalysed by glycerol-3-phosphate dehydrogenase (NAD(P)+): gpsA.
  sn-Glycerol 3-phosphate => 1-Acyl-sn-glycerol 3-phosphate. Acyl phosphate + sn-Glycerol 3-phosphate <=> 1-Acyl-sn-glycerol 3-phosphate + Orthophosphate (R12241, EC 2.3.1.275). Catalysed by acyl phosphate:glycerol-3-phosphate acyltransferase: plsY (CAQ16704_0177).
  Phosphatidylserine => 2-Acyl-sn-glycero-3-phosphoserine. Phosphatidylserine + H2O <=> 2-Acyl-sn-glycero-3-phosphoserine + Fatty acid (R04034, EC 3.1.1.32). Catalysed by phospholipase A1/A2: pldA.
  Phosphatidylethanolamine => 1-Acyl-sn-glycero-3-phosphoethanolamine. Phosphatidylethanolamine + H2O <=> 1-Acyl-sn-glycero-3-phosphoethanolamine + Fatty acid (R02053, EC 3.1.1.4). Catalysed by phospholipase A1/A2: pldA.
  Phosphatidylethanolamine => 2-Acyl-sn-glycero-3-phosphoethanolamine. Phosphatidylethanolamine + H2O <=> 2-Acyl-sn-glycero-3-phosphoethanolamine + Fatty acid (R02054, EC 3.1.1.32). Catalysed by phospholipase A1/A2: pldA.
  2-Acyl-sn-glycero-3-phosphoethanolamine => Phosphatidylethanolamine. Acyl-[acyl-carrier protein] + 2-Acyl-sn-glycero-3-phosphoethanolamine <=> Acyl-carrier protein + Phosphatidylethanolamine (R04864, EC 2.3.1.40). Catalysed by acyl-[acyl-carrier-protein]-phospholipid O-acyltransferase / long-chain-fatty-acid--[acyl-carrier-protein] ligase: aas (CAQ16704_0909).
  CDP-diacylglycerol => Phosphatidylglycerophosphate. CDP-diacylglycerol + sn-Glycerol 3-phosphate <=> CMP + Phosphatidylglycerophosphate (R01801, EC 2.7.8.5). Catalysed by CDP-diacylglycerol---glycerol-3-phosphate 3-phosphatidyltransferase: pgsA (CAQ16704_0660).
  Phosphatidylglycerophosphate => Phosphatidylglycerol. Phosphatidylglycerophosphate + H2O <=> Phosphatidylglycerol + Orthophosphate (R02029, EC 3.1.3.27). Catalysed by phosphatidylglycerophosphatase A: pgpA (CAQ16704_0251).

[Modules complete in this genome]
  Phosphatidylcholine (PC) biosynthesis, PE => PC (M00091)
  Phosphatidylethanolamine (PE) biosynthesis, PA => PS => PE (M00093)
